Organism: Muricaecibacterium torontonense. Proteins placed by automatic annotation (unreviewed entries).

Other members. Genes: efp (E5334_08260, A0A4S2F1K1)

Pathway: polypeptide chain elongation (protein biosynthesis) in Muricaecibacterium torontonense.
